L-threonine biosynthesis in Pseudolactococcus laudensis

Class: Amino-acid biosynthesis. Proteins placed by automatic annotation (unreviewed entries).

Sub-pathway: L-threonine from L-aspartate
Step 1 of 5: aspartate kinase (EC 2.7.2.4). Genes: HZR21_04990 (A0A7V8N0T3)
  L-aspartate + ATP = 4-phospho-L-aspartate + ADP [RHEA:23776]
Step 2 of 5: aspartate-semialdehyde dehydrogenase (EC 1.2.1.11). Genes: asd (HZR21_06415, A0A7V8SJV4)
  L-aspartate 4-semialdehyde + phosphate + NADP(+) = 4-phospho-L-aspartate + NADPH + H(+) [RHEA:24284]
Step 3 of 5: homoserine dehydrogenase (EC 1.1.1.3). Genes: HZR21_05605 (A0A7V8N108)
  L-homoserine + NADP(+) = L-aspartate 4-semialdehyde + NADPH + H(+) [RHEA:15761]
Step 4 of 5: homoserine kinase (EC 2.7.1.39). Genes: thrB (HZR21_05600, A0A7V8SJT1)
  L-homoserine + ATP = O-phospho-L-homoserine + ADP + H(+) [RHEA:13985]
